Organism: Mus musculus
Source: Rat Genome Database disease ontology annotations
Evidence codes: ISO sequence orthology

Genes annotated directly (1):
- Kcnj5 (potassium inwardly-rectifying channel, subfamily J, member 5): ISO from OMIM; ISO from ClinVar PMID:20560207

Disease: long QT syndrome 13
A long QT syndrome that has material basis in dominant inheritance of mutation in the KCNJ5 gene on chromosome 11q24.3.
Identifier: DOID:0110654
Synonyms: LQT13
Parent terms: is a autosomal dominant disease; is a long QT syndrome
